WNT5A-dependent internalization of FZD2, FZD5 and ROR2

Organism: Gallus gallus
Source: Reactome R-GGA-5140745

Inferred computationally, by protein orthology, from the curated human pathway; names of forms and residue numbers follow that pathway's proteins.

References, PMID: 17117926, 19910923, 19582886, 22101459

Parent pathway: PCP/CE pathway

Steps in order:

Step 1: WNT5A binds FZD and ROR receptors
Inputs: FZD2/FZD5/ROR2 [plasma membrane] + N4GlycoAsn-PalmS WNT5A(36-380) [extracellular region]
Outputs: WNT5A:FZDs/ROR [plasma membrane]
Where:
  FZD2/FZD5/ROR2 = any of FZD2, FZD5, ROR2, ROR1
  N4GlycoAsn-PalmS WNT5A(36-380): with N4-glycosyl-L-asparagine, O-palmitoleyl-L-serine at 244
  WNT5A:FZDs/ROR = complex of FZD2/FZD5/ROR2, N4GlycoAsn-PalmS WNT5A(36-380)
References, PMID: 17117926, 19910923, 22101459
Follows, from another pathway: secretion of WNT ligands (in WNT ligand biogenesis and trafficking)
Leads to: step 2

Step 2: FZD2, FZD5 and ROR2 are internalized in a WNT5A and clathrin-dependent manner
Inputs: WNT5A:FZDs/ROR [plasma membrane]
Outputs: WNT5A:FZDs/ROR [clathrin-coated endocytic vesicle membrane]
Activated by: clathrin:AP-2 [plasma membrane]
Where:
  clathrin:AP-2 = complex of 3 CLTC:3 CLC triskelion, AP-2 Complex
  3 CLTC:3 CLC triskelion = complex of 3 CLTC, 3 Clathrin light chains
  Clathrin light chains = any of CLTA, CLTB
  AP-2 Complex = complex of AP2S1, AP2M1, AP2B1, AP2A2(1-939)
References, PMID: 19910923, 19582886

Genes (12): AP2A2, AP2B1, AP2M1, AP2S1, CLTA, CLTB, CLTC, FZD2, FZD5, ROR1, ROR2, WNT5A